Oxidoreductases: acting on a peroxide as acceptor (EC 1.11) in the metabolic network rhea_SYNE7 of Synechococcus elongatus (strain ATCC 33912 / PCC 7942 / FACHB-805) (Anacystis nidulans R2)

- catalase peroxidase: AH2 + H2O2 <=> A + 2 H2O [generic compartment 1]. Genes: Synpcc7942_1656. EC 1.11.1.21
- catalase peroxidase: 2 H2O2 <=> O2 + 2 H2O [generic compartment 1]. Genes: Synpcc7942_1656. EC 1.11.1.21
